A KEGG organism pathway
Organism: Hydrogenobacter thermophilus (Prokaryotes > Bacteria > Aquificota > Hydrogenobacter)
The steps and any description are KEGG's general ones. This genome's genes are matched to them by orthology.

Reactions
- L-Tyrosine <=> 3-(4-Hydroxyphenyl)pyruvate. L-Tyrosine + 2-Oxoglutarate <=> 3-(4-Hydroxyphenyl)pyruvate + L-Glutamate (R00734, EC 2.6.1.1, 2.6.1.9). Catalysed by aspartate aminotransferase: amnT1 (HTH_0008); histidinol-phosphate aminotransferase: hisC (HTH_1528).

This pathway is Tyrosine metabolism - Hydrogenobacter thermophilus.
KEGG pathway hth00350
Class: Metabolism > Amino acid metabolism
